L-methionine biosynthesis via de novo pathway in Mediterraneibacter catenae

Class: Amino-acid biosynthesis. Proteins placed by automatic annotation (unreviewed entries).

Sub-pathway: L-homoserine from L-aspartate
Step 1 of 3: aspartate kinase (EC 2.7.2.4). Genes: FNY66_07005 (A0A5M9HYB0)
  L-aspartate + ATP = 4-phospho-L-aspartate + ADP [RHEA:23776]
Step 3 of 3: homoserine dehydrogenase (EC 1.1.1.3). Genes: FNY66_11415 (A0A5M9HW91), FNY66_00190 (A0A5M9I0M6)
  L-homoserine + NADP(+) = L-aspartate 4-semialdehyde + NADPH + H(+) [RHEA:15761]

Sub-pathway: L-methionine from L-homocysteine (MetH route)
Step 1 of 1: methionine synthase (EC 2.1.1.13). Genes: FNY66_02785 (A0A5M9I4M6)
  (6S)-5-methyl-5,6,7,8-tetrahydrofolate + L-homocysteine = (6S)-5,6,7,8-tetrahydrofolate + L-methionine [RHEA:11172]

Sub-pathway: O-acetyl-L-homoserine from L-homoserine
Step 1 of 1: homoserine O-acetyltransferase (EC 2.3.1.31). Genes: metA (FNY66_02285, A0A5M9HZX1)
  L-homoserine + acetyl-CoA = O-acetyl-L-homoserine + CoA [RHEA:13701]
